RNA biosynthesis > DNA-dependent RNA polymerase (Pol) complexes > Pol V catalytic components > subunit 1
Durio zibethinus, MapMan bin assignment (PLAZA 5.0)

Identifier: 15.1.5.1
Parent bin: RNA biosynthesis > DNA-dependent RNA polymerase (Pol) complexes > Pol V catalytic components

Genes assigned to this bin (1):
- Duzib114G0608
